Chlorophyll a biosynthesis I

Organism: Glycine soja
Source: Plant Reactome R-GSO-1119412

Inferred computationally, by protein orthology, from the curated rice pathway; names of forms and residue numbers follow that pathway's proteins.

Part of: Cofactor biosyntheses

Steps:

(1) chlorophyllide a+phytyl-PP->chlorophyll a+diphosphate
Reaction: chlorophyllide a + phytyl-PP → chlorophyll a + PPi
Takes place in: plastid stroma
Catalyst: Homologues of chlorophyll synthetase (LOC_OS05G28200.1), chlorophyll synthetase activity (EC 2.5.1.62)
Where:
  phytyl-PP = (E)-3,7,11,15-tetramethylhexadec-2-en-1-yl diphosphate
  Homologues of chlorophyll synthetase (LOC_OS05G28200.1) = any of LOC114389040, LOC114419087, LOC114397459

Genes (3): LOC114389040, LOC114397459, LOC114419087